Organism: Aegilops tauschii
Source: MapMan bin assignment (PLAZA 5.0)

EXO9 core (11):
AET7Gv20764500, AET1Gv20937300, AET3Gv20585400, AET4Gv20156000, AET7Gv20480500, AET6Gv20363700, AET7Gv21121100, AET5Gv21228400, AET5Gv20829200, AET2Gv20323400, AET6Gv20355100

Associated co-factor activities (15):
AET1Gv20646000, AET1Gv20951100, AET2Gv20316300, AET2Gv20981000, AET3Gv20202300, AET3Gv20651200, AET4Gv20001500, AET4Gv20195200, AET4Gv20312600, AET4Gv20669200, AET4Gv20763500, AET5Gv20416700, AET6Gv20348000, AET7Gv20021500, AET7Gv21281700

MapMan bin: RNA processing > RNA surveillance > exosome complex
Identifier: 16.4.1
Parent bin: RNA processing > RNA surveillance
Child terms with annotated genes: RNA processing > RNA surveillance > exosome complex > EXO9 core complex (11); RNA processing > RNA surveillance > exosome complex > associated co-factor activities (15)
